Pathway: Ascorbate and aldarate metabolism - Corynebacterium poyangense
KEGG pathway cpoy00053
Organism: Corynebacterium poyangense (Prokaryotes > Bacteria > Actinomycetota > Corynebacterium)
Genes are placed on KEGG's reference pathway by orthology. The organism may not use every step.
Class: Metabolism > Carbohydrate metabolism

Reactions:
  UDP-glucose => UDP-glucuronate. UDP-glucose + H2O + 2 NAD+ <=> UDP-glucuronate + 2 NADH + 2 H+ (R00286, EC 1.1.1.22). Catalysed by UDPglucose 6-dehydrogenase: GP475_11280.
  beta-D-Glucuronoside => D-Glucuronate. H2O + beta-D-Glucuronoside <=> D-Glucuronate + Alcohol (R01478, EC 3.2.1.31). Catalysed by beta-glucuronidase: uidA (GP475_05245).
  Ascorbate => L-Ascorbate 6-phosphate. Protein N(pi)-phospho-L-histidine + Ascorbate <=> Protein histidine + L-Ascorbate 6-phosphate (R07671, EC 2.7.1.194). Catalysed by ascorbate PTS system EIIB component: GP475_06915.
  L-Ribulose 5-phosphate <=> D-Xylulose 5-phosphate (R05850, EC 5.1.3.4). Catalysed by L-ribulose-5-phosphate 4-epimerase: GP475_09200.
